Glyoxylate and dicarboxylate metabolism - Nitrospina watsonii
KEGG pathway nwt00630
Organism: Nitrospina watsonii (Prokaryotes > Bacteria > Nitrospinota > Nitrospina)
Projected from a reference pathway through KEGG orthologs, so not all of it need apply to this organism.
Class: Metabolism > Carbohydrate metabolism

[Glyoxylate cycle (module M00012, partly present)]
Step 1: Acetyl-CoA + Oxaloacetate <=> Citrate. Citrate + CoA <=> Acetyl-CoA + H2O + Oxaloacetate (R00351, EC 2.3.3.1). Catalysed by citrate synthase: gltA (NSPWAT_1265).
Step 2: Citrate <=> cis-Aconitate. Citrate <=> cis-Aconitate + H2O (R01325, EC 4.2.1.3). Catalysed by aconitate hydratase: acnA (NSPWAT_1516).
Step 3: cis-Aconitate <=> Isocitrate. Isocitrate <=> cis-Aconitate + H2O (R01900, EC 4.2.1.3). Catalysed by aconitate hydratase: acnA.
Step 4: Isocitrate => Glyoxylate. Reaction R00479. No gene is listed for this step.
Step 5: Acetyl-CoA + Glyoxylate => (S)-Malate. Reaction R00472 or R00473 then R10612. No gene is listed for this step.
Step 6: (S)-Malate <=> Oxaloacetate. (S)-Malate + NAD+ <=> Oxaloacetate + NADH + H+ (R00342, EC 1.1.1.37). Catalysed by malate dehydrogenase: mdh (NSPWAT_0093).

[Further reactions]
* Acetyl-CoA => Acetoacetyl-CoA. 2 Acetyl-CoA <=> CoA + Acetoacetyl-CoA (R00238, EC 2.3.1.9). Catalysed by acetyl-CoA C-acetyltransferase: atoB (NSPWAT_2282), NSPWAT_2472, phaA (NSPWAT_2474).
* Glycine => L-Serine. 5,10-Methylenetetrahydrofolate + Glycine + H2O <=> Tetrahydrofolate + L-Serine (R00945, EC 2.1.2.1). Catalysed by glycine hydroxymethyltransferase: glyA (NSPWAT_1501).
* Hydroxypyruvate => D-Glycerate. D-Glycerate + NAD+ <=> Hydroxypyruvate + NADH + H+ (R01388, EC 1.1.1.26). Catalysed by glyoxylate reductase: gyaR (NSPWAT_2300).
* Glycine => Ammonia. Glycine + Tetrahydrofolate + NAD+ <=> 5,10-Methylenetetrahydrofolate + Ammonia + CO2 + NADH + H+ (R01221, EC 1.4.1.27). Catalysed by glycine cleavage system P protein (glycine dehydrogenase) subunit 1: gcvPA (NSPWAT_0573); glycine cleavage system P protein (glycine dehydrogenase) subunit 2: gcvPB (NSPWAT_1100); dihydrolipoyl dehydrogenase: lpd (NSPWAT_0727), lpdA (NSPWAT_1372); glycine cleavage system T protein (aminomethyltransferase): gcvT (NSPWAT_0571); glycine cleavage system H protein: gcvH (NSPWAT_0572).
* Glycolate <=> Glyoxylate. Glycolate + NAD+ <=> Glyoxylate + NADH + H+ (R00717, EC 1.1.1.26). Catalysed by glyoxylate reductase: gyaR.
* L-Glutamate => L-Glutamine. ATP + L-Glutamate + Ammonia <=> ADP + Orthophosphate + L-Glutamine (R00253, EC 6.3.1.2). Catalysed by glutamine synthetase: glnA (NSPWAT_0322).
* Acetate => Acetyl-CoA. ATP + Acetate + CoA <=> AMP + Diphosphate + Acetyl-CoA (R00235, EC 6.2.1.1). Catalysed by acetyl-CoA synthetase: acsA (NSPWAT_1385).

[Compounds on the reference map, across all species]
Oxygen; CO2; Ammonia; Pyruvate; Acetyl-CoA; L-Glutamate; 2-Oxoglutarate; Hydrogen peroxide; Acetate; Oxaloacetate; Glycine; Succinate; Glyoxylate; Formate; L-Glutamine; L-Serine; Succinyl-CoA; Propanoyl-CoA; Glycerone phosphate; Butanoyl-CoA; (S)-Malate; Citrate; Glycolate; Hydroxypyruvate; 3-Phospho-D-glycerate; Oxalate; D-Glycerate; Glycolaldehyde; Isocitrate; Oxalyl-CoA; Acetoacetyl-CoA; cis-Aconitate; meso-Tartaric acid; 2-Phospho-D-glycerate; (S)-Methylmalonyl-CoA; Formyl-CoA; Crotonoyl-CoA; Pentanoyl-CoA; (R,R)-Tartaric acid; Dihydroxyfumarate; 2-Phosphoglycolate; 4-Hydroxy-2-oxoglutarate; 2-Hydroxy-3-oxopropanoate; D-Ribulose 1,5-bisphosphate; (R)-Methylmalonyl-CoA; Ethylene glycol; Mesaconate; 3-Ethylmalate; 3-Oxalomalate; 3-Propylmalate; Formyl phosphate; 2-Hydroxy-3-oxoadipate; 2-Hydroxy-3-oxosuccinate; trans-2,3-Epoxysuccinate; (R)-3-Hydroxybutanoyl-CoA; L-threo-3-Methylaspartate; L-Malyl-CoA; L-erythro-3-Methylmalyl-CoA; 2-Methylfumaryl-CoA; N-Formylderivatives; (2S)-Ethylmalonyl-CoA; (2S)-Methylsuccinyl-CoA; (2R)-Ethylmalonyl-CoA; D-Ribulose 1-phosphate

[Modules complete in this genome]
* Glycine cleavage system (M00621)

[Related pathways]
* Glycolysis / Gluconeogenesis; Citrate cycle (TCA cycle); Pentose phosphate pathway; Fatty acid degradation; Purine metabolism; Alanine, aspartate and glutamate metabolism; Glycine, serine and threonine metabolism; Pyruvate metabolism; Carbon fixation by Calvin cycle; Vitamin B6 metabolism; Nitrogen metabolism
